Arginine and proline metabolism in Simonsiella muelleri ATCC 29453
Subsystem of EMBL GEMs Simonsiella muelleri ATCC 29453, a genome-scale metabolic model of Simonsiella muelleri ATCC 29453. It holds 13 reactions and 13 genes.
The model file names no subsystems; reactions are grouped by the subsystem or pathway that their identifiers have in BiGG, VMH, KEGG or MetaCyc, so a group may be only a fragment of its pathway.

1. Aminopeptidase (pro-gly)
   H2O + L-Prolinylglycine → Glycine + L-Proline  (cytosol)
   Genes: WP_002641277.1 or WP_002642429.1

2. Proline dehydrogenase, EC 1.5.99.8
   FAD + L-Proline → 1-Pyrroline-5-carboxylate + FADH2 + H+  (cytosol)
   Genes: WP_002642606.1

3. 1-pyrroline-5-carboxylate dehydrogenase, EC 1.5.1.12
   1-Pyrroline-5-carboxylate + 2 H2O + NAD+ → L-Glutamate + H+ + NADH  (cytosol)
   Genes: WP_002642606.1

4. Glutamate 5-kinase, EC 2.7.2.11
   ATP + L-Glutamate → ADP + L-Glutamate 5-phosphate  (cytosol)
   Genes: WP_002641486.1

5. Glutamate-5-semialdehyde dehydrogenase, EC 1.2.1.41
   L-Glutamate 5-phosphate + H+ + NADPH → L-Glutamate 5-semialdehyde + NADP+ + Phosphate  (cytosol)
   Genes: WP_002641672.1

6. L-glutamate 5-semialdehyde dehydratase (spontaneous)
   L-Glutamate 5-semialdehyde → 1-Pyrroline-5-carboxylate + H+ + H2O  (cytosol)
   Genes: none (spontaneous)

7. Pyrroline-5-carboxylate reductase, EC 1.5.1.2
   1-Pyrroline-5-carboxylate + 2 H+ + NADPH → NADP+ + L-Proline  (cytosol)
   Genes: WP_002641113.1

8. Carbamoyl-phosphate synthase (glutamine-hydrolysing), EC 6.3.5.5
   2 ATP + L-Glutamine + H2O + Bicarbonate → 2 ADP + Carbamoyl phosphate + L-Glutamate + 2 H+ + Phosphate  (cytosol)
   Genes: WP_002641499.1 or WP_002642586.1 or (WP_002641499.1 and WP_002642586.1)

9. Ornithine carbamoyltransferase, EC 2.1.3.3
   Carbamoyl phosphate + Ornithine ⇌ L-Citrulline + H+ + Phosphate  (cytosol)
   Genes: WP_002642832.1

10. Argininosuccinate synthase, EC 6.3.4.5
   L-Aspartate + ATP + L-Citrulline → AMP + N(omega)-(L-Arginino)succinate + H+ + Diphosphate  (cytosol)
   Genes: WP_002641984.1

11. Argininosuccinate lyase, EC 4.3.2.1
   N(omega)-(L-Arginino)succinate ⇌ L-Arginine + Fumarate  (cytosol)
   Genes: WP_002641984.1 or WP_002642245.1

12. Succinate-semialdehyde dehydrogenase (NAD), EC 1.2.1.24
   H2O + NAD+ + Succinic semialdehyde → 2 H+ + NADH + Succinate  (cytosol)
   Genes: WP_002641185.1 or WP_002642068.1

13. Succinate-semialdehyde dehydrogenase (NADP), EC 1.2.1.79
   H2O + NADP+ + Succinic semialdehyde → 2 H+ + NADPH + Succinate  (cytosol)
   Genes: WP_002641185.1

Genes: WP_002641277.1, WP_002642429.1, WP_002641984.1, WP_002642245.1, WP_002641499.1, WP_002642586.1, WP_002641672.1, WP_002641486.1, WP_002642832.1, WP_002642606.1, WP_002641113.1, WP_002641185.1, WP_002642068.1